A KEGG organism pathway
Organism: Pseudophryne corroboree (corroboree frog) (Eukaryotes > Animals > Amphibians > Anura)
Projected from a reference pathway through KEGG orthologs, so not all of it need apply to this organism.

Interactions and regulation (reference wiring, genes placed by orthology):
- PLCG1/134927147 [PLCG1] is linked to CAMK2D group (CAMK2D, CAMK2A, CAMK2B, CAMK2G) via D-myo-Inositol 1,4,5-trisphosphate.
- PLCG1/134927147 [PLCG1] is linked to PRKCA/PRKCB/PRKCG via Diacylglycerol.
- SRC activates PTK2 by phosphorylation.
- CRKL/CRK activates ABL1/ABL2.
- PAK2/PAK3/PAK6 acts indirectly on MAP2K4/MAP2K7.
- MAP2K4/MAP2K7 activates MAPK10/135054957 [JNK] by phosphorylation.
- MAPK10/135054957 [JNK] activates JUN and 134948249 [ELK1] by phosphorylation.
- GRB2 activates GAB1.
- GAB1 activates PIK3CB group (PIK3CB, PIK3CA, PIK3R2, PIK3R1).
- PIK3CB group is linked to AKT2/134980552 [AKT] via Phosphatidylinositol-3,4,5-trisphosphate.
- AKT2/134980552 [AKT] activates MTOR by phosphorylation.
- AKT2/134980552 [AKT] inhibits GSK3B by phosphorylation.
- MTOR activates RPS6KB1 by phosphorylation.
- NRG3 activates ERBB4.
- ERBB4 activates SHC1/SHC2/SHC3 by phosphorylation.
- ERBB4 activates GRB2 and PIK3CB group.
- SHC1/SHC2/SHC3 activates GRB2.
- GRB2 activates SOS1/SOS2.
- SOS1/SOS2 activates NRAS/134966282 [KRAS].
- NRAS/134966282 [KRAS] activates BRAF/RAF1/ARAF.
- BRAF/RAF1/ARAF activates MAP2K1/MAP2K2 by phosphorylation.
- MAP2K1/MAP2K2 activates MAPK1 by phosphorylation.
- MAPK1 activates MYC and 134948249 [ELK1] by phosphorylation.
- ERBB4 activates 135055407 [STAT5B] by phosphorylation.
- ERBB4 activates SHC1/SHC2/SHC3 by phosphorylation.
- ERBB4 activates GRB2 and PIK3CB group.

Genes:
- PIK3CB (134909149): phosphatidylinositol-4,5-bisphosphate 3-kinase catalytic subunit alpha/beta/delta [K00922; EC 2.7.1.153]
- PIK3CA (134909432): phosphatidylinositol-4,5-bisphosphate 3-kinase catalytic subunit alpha/beta/delta [K00922; EC 2.7.1.153]
- 134927147: phosphatidylinositol phospholipase C, gamma-1 [K01116; EC 3.1.4.11]
- PLCG1 (135055798): phosphatidylinositol phospholipase C, gamma-1 [K01116; EC 3.1.4.11]
- PIK3R2 (134909289): phosphoinositide-3-kinase regulatory subunit alpha/beta/delta [K02649]
- PIK3R1 (135057522): phosphoinositide-3-kinase regulatory subunit alpha/beta/delta [K02649]
- PRKCA (135056089): classical protein kinase C alpha type [K02677; EC 2.7.11.13]
- GSK3B (135050385): glycogen synthase kinase 3 beta [K03083; EC 2.7.11.26]
- SOS1 (134910228): son of sevenless [K03099]
- SOS2 (134980694): son of sevenless [K03099]
- GRB2 (135055973): growth factor receptor-bound protein 2 [K04364]
- BRAF (134933620): B-Raf proto-oncogene serine/threonine-protein kinase [K04365; EC 2.7.11.1]
- RAF1 (134958289): RAF proto-oncogene serine/threonine-protein kinase [K04366; EC 2.7.11.1]
- MAP2K1 (134931826): mitogen-activated protein kinase kinase 1 [K04368; EC 2.7.12.2]
- MAP2K2 (134908386): mitogen-activated protein kinase kinase 2 [K04369; EC 2.7.12.2]
- MAPK1 (135070633): mitogen-activated protein kinase 1/3 [K04371; EC 2.7.11.24]
- 134948249: ETS domain-containing protein Elk-1 [K04375]
- MYC (134927177): Myc proto-oncogene protein [K04377]
- PAK2 (134909118): p21-activated kinase 2 [K04410; EC 2.7.11.1]
- MAP2K4 (135056141): mitogen-activated protein kinase kinase 4 [K04430; EC 2.7.12.2]
- MAP2K7 (134936582): mitogen-activated protein kinase kinase 7 [K04431; EC 2.7.12.2]
- CRKL (134884794): C-crk adapter molecule crk [K04438]
- CRK (135050000): C-crk adapter molecule crk [K04438]
- MAPK10 (134912034): mitogen-activated protein kinase 8/9/10 (c-Jun N-terminal kinase) [K04440; EC 2.7.11.24]
- 135054957: mitogen-activated protein kinase 8/9/10 (c-Jun N-terminal kinase) [K04440; EC 2.7.11.24]
- JUN (134957390): transcription factor AP-1 [K04448]
- AKT2 (134949213): RAC serine/threonine-protein kinase [K04456; EC 2.7.11.1]
- 134980552: RAC serine/threonine-protein kinase [K04456; EC 2.7.11.1]
- CAMK2D (134916106): calcium/calmodulin-dependent protein kinase (CaM kinase) II [K04515; EC 2.7.11.17]
- CAMK2A (134933429): calcium/calmodulin-dependent protein kinase (CaM kinase) II [K04515; EC 2.7.11.17]
- CAMK2B (134936731): calcium/calmodulin-dependent protein kinase (CaM kinase) II [K04515; EC 2.7.11.17]
- CAMK2G (135056340): calcium/calmodulin-dependent protein kinase (CaM kinase) II [K04515; EC 2.7.11.17]
- RPS6KB1 (135031832): ribosomal protein S6 kinase beta [K04688; EC 2.7.11.1]
- CBL (134966294): E3 ubiquitin-protein ligase CBL [K04707; EC 2.3.2.27]
- ERBB4 (134944519): receptor tyrosine-protein kinase erbB-4 [K05085; EC 2.7.10.1]
- NRG3 (135055114): neuregulin 3 [K05457]
- SRC (135055835): tyrosine-protein kinase Src [K05704; EC 2.7.10.2]
- PTK2 (134927134): focal adhesion kinase 1 [K05725; EC 2.7.10.2]
- PAK3 (134948990): p21-activated kinase 3 [K05733; EC 2.7.11.1]
- PAK6 (134980619): p21-activated kinase 6 [K05735; EC 2.7.11.1]
- SHC1 (135040597): SHC-transforming protein 1 [K06279]
- ABL1 (134948616): abelson tyrosine-protein kinase 1 [K06619; EC 2.7.10.2]
- MTOR (134982045): serine/threonine-protein kinase mTOR [K07203; EC 2.7.11.1]
- 134966282: GTPase KRas [K07827]
- NRAS (135047247): GTPase NRas [K07828]
- ARAF (134948257): A-Raf proto-oncogene serine/threonine-protein kinase [K08845; EC 2.7.11.1]
- ABL2 (134957678): abelson tyrosine-protein kinase 2 [K08887; EC 2.7.10.2]
- GAB1 (134919021): GRB2-associated-binding protein 1 [K09593]
- 135055407: signal transducer and activator of transcription 5B [K11224]
- SHC2 (134903412): SHC-transforming protein 2 [K17447]
- SHC3 (134893652): SHC-transforming protein 3 [K17448]
- PRKCB (134945451): classical protein kinase C beta type [K19662; EC 2.7.11.13]
- PRKCG (134966201): classical protein kinase C gamma type [K19663; EC 2.7.11.13]

This pathway is ErbB signaling pathway - Pseudophryne corroboree (corroboree frog).
KEGG pathway pcob04012
Class: Environmental Information Processing > Signal transduction

The ErbB family of receptor tyrosine kinases (RTKs) couples binding of extracellular growth factor ligands to intracellular signaling pathways regulating diverse biologic responses, including proliferation, differentiation, cell motility, and survival. Ligand binding to the four closely related members of this RTK family -epidermal growth factor receptor (EGFR, also known as ErbB-1 or HER1), ErbB-2 (HER2), ErbB-3 (HER3), and ErbB-4 (HER4)-induces the formation of receptor homo- and heterodimers and the activation of the intrinsic kinase domain, resulting in phosphorylation on specific tyrosine residues (pY) within the cytoplasmic tail. Signaling effectors containing binding pockets for pY-containing peptides are recruited to activated receptors and induce the various signaling pathways. The Shc- and/or Grb2-activated mitogen-activated protein kinase (MAPK) pathway is a common target downstream of all ErbB receptors. Similarly, the phosphatidylinositol-3-kinase (PI-3K) pathway is directly or indirectly activated by most ErbBs. Several cytoplasmic docking proteins appear to be recruited by specific ErbB receptors and less exploited by others. These include the adaptors Crk, Nck, the phospholipase C gamma (PLCgamma), the intracellular tyrosine kinase Src, or the Cbl E3 ubiquitin protein ligase.
